# Other glycan degradation - Luteipulveratus mongoliensis
KEGG pathway lmoi00511
Organism: Luteipulveratus mongoliensis (Prokaryotes > Bacteria > Actinomycetota > Luteipulveratus)
Derived from the reference map by orthology, which does not show that the pathway is active here.
Class: Metabolism > Glycan biosynthesis and metabolism

[Genes]
- VV02_12315: alpha-mannosidase [K01191; EC 3.2.1.24]
- VV02_19540: alpha-mannosidase [K01191; EC 3.2.1.24]
- VV02_13560: hypothetical protein [K01201; EC 3.2.1.45]
- VV02_06865: alpha-L-fucosidase [K01206; EC 3.2.1.51]
- VV02_16655: hypothetical protein [K01206; EC 3.2.1.51]
- VV02_05350: hypothetical protein [K12373; EC 3.2.1.52]
- VV02_16605: hypothetical protein [K12373; EC 3.2.1.52]
- VV02_16670: hypothetical protein [K12373; EC 3.2.1.52]
- VV02_19080: hypothetical protein [K12373; EC 3.2.1.52]
- VV02_11770: alpha-L-fucosidase [K15923; EC 3.2.1.51]
